A KEGG organism pathway
Organism: Aethina tumida (small hive beetle) (Eukaryotes > Animals > Insects > Coleoptera)
Projected from a reference pathway through KEGG orthologs, so not all of it need apply to this organism.

Interactions and regulation (reference wiring, genes placed by orthology)
* Key: -> activation, -| inhibition, => induced expression, =| repressed expression, --- binding, -+- dissociation, ..> indirect effect, -/- lost interaction, ... state change.
* Galphaq -> norpA/Plc21C
* norpA/Plc21C is linked to Pkc53E via Diacylglycerol
* L-Glutamate is linked to 109609451 [GRM3]/109597325 [GRM8], Nmdar1/Nmdar2, 109599387 [GRIA3] and Eaat2/109602792 [SLC1A1] (relation type not given)
* 109609451 [GRM3]/109597325 [GRM8] -> Gbeta5 group (Gbeta5, Galphai, Galphao, Gbeta13F, Ggamma1, Ggamma30A)
* Gbeta5 group -| Adcy2 group (Adcy2, Ac3, Ac13E, 109599121 [ADCY1], 109594012 [ADCY5])
* Calcium cation/Sodium cation is linked to Nmdar1/Nmdar2 (relation type not given)
* Sodium cation is linked to 109599387 [GRIA3] (relation type not given)
* Galphas/109595147 [GNAS] -> Adcy2 group
* Adcy2 group is linked to Pka-C1 group (Pka-C1, 109597410 [PKA], 109600504 [PKA], 109606501 [PKA]) via 3',5'-Cyclic AMP
* L-Adrenaline/L-Noradrenaline is linked to 109606190 [ADRA1B] and 109598481 [SLC6A2] (relation type not given)
* 109606190 [ADRA1B] -> Galphaq
* L-Adrenaline/L-Noradrenaline is linked to Vmat/109604524 [SLC18A1_2] (relation type not given)
* L-Glutamate is linked to VGlut (relation type not given)
* Histamine is linked to Vmat/109604524 [SLC18A1_2] (relation type not given)
* 4-Aminobutanoate is linked to Grd/Lcch3/Rdl and 109597327 [SLC6A1] (relation type not given)
* 4-Aminobutanoate is linked to VGAT/mah/109600018 [SLC32A] (relation type not given)
* Acetylcholine is linked to mAChR-A (relation type not given)
* mAChR-A -> Galphaq
* Glycine is linked to VGAT/mah/109600018 [SLC32A] (relation type not given)
* 109595679 [ACHE]/109599848 [ACHE] is linked to 109593867 [CHAT] via Choline
* 109593867 [CHAT] is linked to VAChT via Acetylcholine
* Dopamine is linked to Dop1R1 and DAT (relation type not given)
* Dop1R1 -> Galphaq
* Galphas/109595147 [GNAS] -> 109594012 [ADCY5]
* 109594012 [ADCY5] is linked to Pka-C1 group via 3',5'-Cyclic AMP
* Gbeta5 group -| 109594012 [ADCY5]
* Dopamine is linked to Vmat/109604524 [SLC18A1_2] (relation type not given)
* Serotonin is linked to 5-HT2B, 5-HT7, 109603405 [HTR1]/109606796 [HTR1] and 109602254 [SLC6A4] (relation type not given)
* 109603405 [HTR1]/109606796 [HTR1] -> Gbeta5 group
* 5-HT7 -> Galphas/109595147 [GNAS]
* 5-HT2B -> Galphaq
* 109595393 [TACR3] -> Galphaq
* Serotonin is linked to Vmat/109604524 [SLC18A1_2] (relation type not given)

Genes
* 109593867: choline O-acetyltransferase [K00623; EC 2.3.1.6]
* 109595679: acetylcholinesterase [K01049; EC 3.1.1.7]
* 109599848: acetylcholinesterase-like [K01049; EC 3.1.1.7]
* Pkc53E (109600937): protein kinase C, brain isozyme isoform X1 [K02677; EC 2.7.11.13]
* mAChR-A (109596541): muscarinic acetylcholine receptor M3 [K04131]
* 109606190: adrenergic receptor alpha-1B [K04136]
* Dop1R1 (109603645): dopamine receptor D1 [K04144]
* 109603405: 5-hydroxytryptamine receptor-like [K04153]
* 109606796: 5-hydroxytryptamine receptor [K04153]
* 5-HT2B (109607719): 5-hydroxytryptamine receptor 2 [K04157]
* 5-HT7 (109594774): 5-hydroxytryptamine receptor 7 [K04163]
* 109595393: tachykinin receptor 3 [K04224]
* 109597410: cAMP-dependent protein kinase catalytic subunit alpha [K04345; EC 2.7.11.11]
* 109600504: cAMP-dependent protein kinase catalytic subunit [K04345; EC 2.7.11.11]
* Pka-C1 (109601683): cAMP-dependent protein kinase catalytic subunit 1 [K04345; EC 2.7.11.11]
* 109606501: cAMP-dependent protein kinase catalytic subunit 1 [K04345; EC 2.7.11.11]
* Galphao (109599485): guanine nucleotide-binding protein G(o) subunit alpha isoform X1 [K04534]
* Gbeta13F (109600178): guanine nucleotide-binding protein subunit beta-1 [K04536]
* Gbeta5 (109605381): guanine nucleotide-binding protein subunit beta-5 [K04539]
* Ggamma1 (109597091): guanine nucleotide-binding protein subunit gamma-1 [K04543]
* Ggamma30A (109608331): guanine nucleotide-binding protein G(I)/G(S)/G(O) subunit gamma-13 [K04547]
* 109609451: metabotropic glutamate receptor 3 [K04606]
* 109597325: metabotropic glutamate receptor 8 [K04610]
* Galphai (109596384): G protein alpha I subunit [K04630]
* 109595147: guanine nucleotide-binding protein G(s) subunit alpha-like [K04632]
* Galphas (109595848): guanine nucleotide-binding protein G(s) subunit alpha [K04632]
* Galphaq (109601508): guanine nucleotide-binding protein G(q) subunit alpha isoform X1 [K04634]
* 109597327: sodium- and chloride-dependent GABA transporter 1 isoform X1 [K05034]
* 109598481: sodium-dependent noradrenaline transporter-like [K05035]
* DAT (109594465): sodium-dependent dopamine transporter [K05036]
* 109602254: sodium-dependent serotonin transporter [K05037]
* Grd (109595255): gamma-aminobutyric acid receptor alpha-like [K05175]
* Lcch3 (109597677): gamma-aminobutyric acid receptor subunit beta-like [K05181]
* Rdl (109599396): gamma-aminobutyric acid receptor subunit beta isoform X1 [K05181]
* 109599387: glutamate receptor 3 [K05199]
* Nmdar1 (109594466): glutamate receptor ionotropic, NMDA 1 [K05208]
* Nmdar2 (109605562): glutamate receptor ionotropic, NMDA 2B [K05210]
* 109602792: excitatory amino acid transporter 3 [K05612]
* Eaat2 (109609555): excitatory amino acid transporter isoform X1 [K05613]
* norpA (109599005): 1-phosphatidylinositol 4,5-bisphosphate phosphodiesterase isoform X1 [K05858; EC 3.1.4.11]
* Plc21C (109606177): 1-phosphatidylinositol 4,5-bisphosphate phosphodiesterase classes I and II-like isoform X1 [K05858; EC 3.1.4.11]
* 109599121: Ca(2+)/calmodulin-responsive adenylate cyclase-like isoform X1 [K08041; EC 4.6.1.1]
* Adcy2 (109608976): adenylate cyclase type 2-like isoform X1 [K08042; EC 4.6.1.1]
* Ac3 (109599040): adenylate cyclase type 3 isoform X2 [K08043; EC 4.6.1.1]
* 109594012: adenylate cyclase type 6 [K08045; EC 4.6.1.1]
* Ac13E (109602330): adenylate cyclase type 9 isoform X1 [K08049; EC 4.6.1.1]
* 109604524: chromaffin granule amine transporter-like [K08155]
* Vmat (109608684): synaptic vesicular amine transporter [K08155]
* VGlut (109605826): vesicular glutamate transporter 1 [K12302]
* 109609685: high-affinity choline transporter 1 [K14387]
* VAChT (109593868): vesicular acetylcholine transporter [K14636]
* VGAT (109594387): vesicular inhibitory amino acid transporter [K15015]
* 109600018: uncharacterized protein LOC109600018 [K15015]
* mah (109602511): uncharacterized protein LOC109602511 [K15015]

The pathway described above: Neuroactive ligand signaling - Aethina tumida (small hive beetle)
KEGG pathway atd04082
Class: Environmental Information Processing > Signaling molecules and interaction
